One subsystem of KBase model GCF_000591055.1, a genome-scale metabolic model of Natronomonas moolapensis 8.8.11: 18 reactions.
The model file names no subsystems; reactions are grouped by the subsystem or pathway that their identifiers have in BiGG, VMH, KEGG or MetaCyc, so a group may be only a fragment of its pathway.

1. D-glycero-beta-D-manno-heptose-7-phosphate aldose-ketose-isomerase, EC 5.3.1.28
   Sedoheptulose7-phosphate → D-Glycero-D-manno-heptose7-phosphate  (cytosol)

2. ATP:D-glycero-beta-D-manno-heptose 7-phosphate 1-phosphotransferase, EC 2.7.1.167
   ATP + D-Glycero-D-manno-heptose7-phosphate → ADP + H+ + D-Glycero-D-manno-heptose1-7-bisphosphate  (cytosol)

3. D-glycero-beta-D-manno-heptose 1,7-bisphosphate 7-phosphohydrolase, EC 3.1.3.82
   H2O + D-Glycero-D-manno-heptose1-7-bisphosphate → Phosphate + D-Glycero-D-manno-heptose1-phosphate  (cytosol)

4. ATP:D-glycero-beta-D-manno-heptose 1-phosphate adenylyltransferase, EC 2.7.7.70
   ATP + D-Glycero-D-manno-heptose1-phosphate → PPi + ADP-D-glycero-D-manno-heptose  (cytosol)

5. ADP-D-glycero-D-manno-heptose 6-epimerase, EC 5.1.3.20
   ADP-D-glycero-D-manno-heptose → ADP-L-glycero-D-manno-heptose  (cytosol)

6. (R)-3-Hydroxytetradecanoly-[acyl-carrier-protein]:UDP-N-acetyl-glucosamine 3-O-(3-hydroxytetradecanoyl)transferase, EC 2.3.1.129
   UDP-N-acetylglucosamine + H+ + HMA → UDP-3-O-(beta-hydroxymyristoyl)-N-acetylglucosamine + ACP  (cytosol)

7. UDP-3-O-[(3R)-3-hydroxymyristoyl]-N-acetylglucosamine amidohydrolase, EC 3.5.1.108
   H2O + UDP-3-O-(beta-hydroxymyristoyl)-N-acetylglucosamine → Acetate + UDP-3-O-(beta-hydroxymyristoyl)-D-glucosamine  (cytosol)

8. (3R)-3-hydroxymyristoyl-[acyl-carrier protein]:UDP-3-O-[(3R)-3-hydroxymyristoyl]-alpha-D-glucosamine N-acetyltransferase, EC 2.3.1.191
   UDP-3-O-(beta-hydroxymyristoyl)-D-glucosamine + HMA → UDP-2,3-bis(3-hydroxytetradecanoyl)glucosamine + ACP  (cytosol)

9. UDP-2,3-bis(3-hydroxytetradecanoyl)glucosamine:2,3-bis-(3-hydroxytetradecanoyl)-alpha-D-glucosaminyl-1-phosphate 2,3-bis(3-hydroxytetradecanoyl)-glucosaminyltransferase, EC 2.4.1.182
   UDP-2,3-bis(3-hydroxytetradecanoyl)glucosamine + Lipid X → UDP + Lipid A disaccharide  (cytosol)

10. ATP:2,3,2',3'-tetrakis(3-hydroxytetradecanoyl)-D-glucosaminyl-beta-D-1,6-glucosaminyl-alpha-phosphate 4-O'-phosphotransferase, EC 2.7.1.130
   ATP + Lipid A disaccharide → ADP + H+ + Lipid IV(A)  (cytosol)

11. CMP-3-deoxy-D-manno-oct-2-ulosonate:lipid IVA 3-deoxy-D-manno-oct-2-ulosonate transferase, EC 2.4.99.12
   CMP-KDO + Lipid IV(A) → CMP + H+ + KDO-lipid IV(A)  (cytosol)

12. CMP-3-deoxy-D-manno-oct-2-ulosonate:(KDO)-lipid IVA 3-deoxy-D-manno-oct-2-ulosonate transferase, EC 2.4.99.13
   CMP-KDO + KDO-lipid IV(A) → CMP + H+ + kdo2-lipid iva  (cytosol)

13. Endotoxin Synthesis (lauroyl transferase), EC 2.3.1.-, 2.3.1.241
   kdo2-lipid iva + Dodecanoyl-ACP → Lauroyl-KDO2-lipid IV(A) + ACP  (cytosol)

14. Endotoxin Synthesis (myristoyl transferase), EC 2.3.1.-
   Lauroyl-KDO2-lipid IV(A) + Myristoyl-ACP → kdo2-lipid a + ACP  (cytosol)

15. UDP-2,3-bis[(3R)-3-hydroxymyristoyl]-alpha-D-glucosamine 2,3-bis[(3R)-3-hydroxymyristoyl]-beta-D-glucosaminyl 1-phosphate phosphohydrolase, EC 3.6.1.54
   H2O + UDP-2,3-bis(3-hydroxytetradecanoyl)glucosamine → 2 H+ + UMP + Lipid X  (cytosol)

16. phosphoenolpyruvate:D-arabinose-5-phosphate C-(1-carboxyvinyl)transferase (phosphate-hydrolysing, 2-carboxy-2-oxoethyl-forming), EC 2.5.1.55, 4.1.2.16
   H2O + Phosphoenolpyruvate + D-Arabinose5-phosphate → Phosphate + 3-Deoxy-D-manno-octulosonate8-phosphate  (cytosol)

17. 3-Deoxy-D-manno-octulosonate-8-phosphate 8-phosphohydrolase, EC 3.1.3.45
   H2O + 3-Deoxy-D-manno-octulosonate8-phosphate → Phosphate + KDO  (cytosol)

18. CTP:3-deoxy-D-manno-octulosonate cytidylyltransferase, EC 2.7.7.38
   CTP + KDO → PPi + H+ + CMP-KDO  (cytosol)

Subsystem: Lipopolysaccharide biosynthesis